Riboflavin biosynthesis in Methanohalophilus mahii DSM 5219

Class: Cofactor biosynthesis. Proteins placed by automatic annotation (unreviewed entries).

Sub-pathway: 2-hydroxy-3-oxobutyl phosphate from D-ribulose 5-phosphate
Step 1 of 1: 3,4-dihydroxy-2-butanone-4-phosphate synthase (EC 4.1.99.12). Genes: Mmah_2023 (D5E8M8)
  D-ribulose 5-phosphate = (2S)-2-hydroxy-3-oxobutyl phosphate + formate + H(+) [RHEA:18457]

Sub-pathway: riboflavin from 2-hydroxy-3-oxobutyl phosphate and 5-amino-6-(D-ribitylamino)uracil
Step 1 of 2: 6,7-dimethyl-8-ribityllumazine synthase (EC 2.5.1.78). Genes: ribH (Mmah_1123, D5EBS9)
  (2S)-2-hydroxy-3-oxobutyl phosphate + 5-amino-6-(D-ribitylamino)uracil = 6,7-dimethyl-8-(1-D-ribityl)lumazine + phosphate + 2 H2O + H(+) [RHEA:26152]
Step 2 of 2: riboflavin synthase (EC 2.5.1.9). Genes: Mmah_1124 (D5EBT0)
  2 6,7-dimethyl-8-(1-D-ribityl)lumazine + H(+) = 5-amino-6-(D-ribitylamino)uracil + riboflavin [RHEA:20772]

Not placed at a step:
Member: 2,5-diamino-6-(ribosylamino)-4(3H)-pyrimidinone 5'-phosphate reductase (EC 1.1.1.302). Genes: Mmah_1489 (D5E747)
  2,5-diamino-6-(1-D-ribitylamino)pyrimidin-4(3H)-one 5'-phosphate + NAD(+) = 2,5-diamino-6-(1-D-ribosylamino)pyrimidin-4(3H)-one 5'-phosphate + NADH + H(+) [RHEA:27274]
  2,5-diamino-6-(1-D-ribitylamino)pyrimidin-4(3H)-one 5'-phosphate + NADP(+) = 2,5-diamino-6-(1-D-ribosylamino)pyrimidin-4(3H)-one 5'-phosphate + NADPH + H(+) [RHEA:27278]
